Organism: Alkalibacterium thalassium. Proteins placed by automatic annotation (unreviewed entries).

Other members. Genes: SAMN04488098_10237 (A0A1G9AWT5)

Pathway: menaquinone biosynthesis (quinol/quinone metabolism) in Alkalibacterium thalassium.
